Selenocysteinyl-tRNA(Sec) biosynthesis in Bifidobacterium choerinum

Class: Aminoacyl-tRNA biosynthesis. Proteins placed by automatic annotation (unreviewed entries).

Sub-pathway: L-seryl-tRNA(Sec) from L-serine and tRNA(Sec)
Step 1 of 1: serine--tRNA ligase (EC 6.1.1.11). Genes: serS (BCHO_1413, A0A087ABY1)
  tRNA(Ser) + L-serine + ATP = L-seryl-tRNA(Ser) + AMP + diphosphate + H(+) [RHEA:12292]
  tRNA(Sec) + L-serine + ATP = L-seryl-tRNA(Sec) + AMP + diphosphate + H(+) [RHEA:42580]
